Pathway: Teichoic acid biosynthesis - Streptococcus parasanguinis ATCC 15912
KEGG pathway scp00552
Organism: Streptococcus parasanguinis ATCC 15912 (Prokaryotes > Bacteria > Bacilli > Streptococcus)
Derived from the reference map by orthology, which does not show that the pathway is active here.
Class: Metabolism > Glycan biosynthesis and metabolism

Teichoic acids (TAs) are a class of cell surface glycopolymers found in the cell wall of Gram-positive bacteria. They are anionic polymers consisting of glycerol phosphate (GroP) or ribitol phosphate (RboP) repeat units linked by phosphodiester bonds. There are two types of teichoic acids: wall teichoic acid (WTA), which is attached to peptidoglycan by a disaccharide linkage unit, and lipoteichoic acid (LTA), which is attached to the plasma membrane by the Glc-DAG anchor. The repat units of both WTA and LTA may further be modified by glycosyl residues and/or D-alanine esters, generating structural variations.

Reactions:
  CDP-choline + (FucNAc4N)1 (GalNAc)2 (Glc)1 (Rib-ol)1 (P)1 (PP-Und)1 => (Cho)1 (FucNAc4N)1 (GalNAc)2 (Glc)1 (Rib-ol)1 (P)2 (PP-Und)1. CDP-choline + G13199 <=> CMP + G13200 (R12821, EC 2.7.8.-). Catalysed by lipopolysaccharide cholinephosphotransferase: HMPREF0833_11382.
  di-trans,poly-cis-Undecaprenyl diphosphate => di-trans,poly-cis-Undecaprenyl phosphate. di-trans,poly-cis-Undecaprenyl diphosphate + H2O <=> di-trans,poly-cis-Undecaprenyl phosphate + Orthophosphate (R05627, EC 3.6.1.27). Catalysed by undecaprenyl-diphosphatase: HMPREF0833_11925.
  D-Alanine + (DAG)1 (Glc)2 (GlcNAc)1 (Gro)2 (*)1 (P)2 => (Ala)1 (DAG)1 (Glc)2 (GlcNAc)1 (Gro)2 (*)1 (P)2. ATP + D-Alanine + G13185 <=> AMP + Diphosphate + G13186 (R12812, EC 6.1.1.13). Catalysed by D-alanine--poly(phosphoribitol) ligase subunit 1: dltA (HMPREF0833_11431); membrane protein involved in D-alanine export: dltB (HMPREF0833_11430); D-alanine transfer protein: HMPREF0833_11428; D-alanine--poly(phosphoribitol) ligase subunit 2: dltC (HMPREF0833_11429).
  D-Alanine + (DAG)1 (Gal)2 (Glc)1 (Gro)2 (*)1 (P)2 => (Ala)1 (DAG)1 (Gal)2 (Glc)1 (Gro)2 (*)1 (P)2. ATP + D-Alanine + G13192 <=> AMP + Diphosphate + G13193 (R12904, EC 6.1.1.13). Catalysed by D-alanine--poly(phosphoribitol) ligase subunit 1: dltA; membrane protein involved in D-alanine export: dltB; D-alanine transfer protein: HMPREF0833_11428; D-alanine--poly(phosphoribitol) ligase subunit 2: dltC.
  UDP-N-acetyl-D-glucosamine + di-trans,poly-cis-Undecaprenyl phosphate => N-Acetyl-alpha-D-glucosaminyl-diphospho-ditrans,octacis-undecaprenol. UDP-N-acetyl-D-glucosamine + di-trans,poly-cis-Undecaprenyl phosphate <=> N-Acetyl-alpha-D-glucosaminyl-diphospho-ditrans,octacis-undecaprenol + UMP (R12859, EC 2.7.8.33). Catalysed by UDP-GlcNAc:undecaprenyl-phosphate/decaprenyl-phosphate GlcNAc-1-phosphate transferase: HMPREF0833_11927.
  N-Acetyl-alpha-D-glucosaminyl-diphospho-ditrans,octacis-undecaprenol + UDP-N-acetyl-D-mannosamine => N-Acetyl-beta-D-mannosaminyl-(1->4)-N-acetyl-alpha-D-glucosaminyl-diphospho-ditrans,octacis-undecaprenol. UDP-N-acetyl-D-mannosamine + N-Acetyl-alpha-D-glucosaminyl-diphospho-ditrans,octacis-undecaprenol <=> N-Acetyl-beta-D-mannosaminyl-(1->4)-N-acetyl-alpha-D-glucosaminyl-diphospho-ditrans,octacis-undecaprenol + UDP (R06129, EC 2.4.1.187). Catalysed by N-acetylglucosaminyldiphosphoundecaprenol N-acetyl-beta-D-mannosaminyltransferase: HMPREF0833_11383.
  PolyGroP-WTA + UDP-D-glucose => alpha-Glycosylated WTA. n UDP-D-glucose + PolyGroP-WTA <=> n UDP + alpha-Glycosylated WTA (R12862, EC 2.4.1.52). Catalysed by poly(glycerol-phosphate) alpha-glucosyltransferase: HMPREF0833_11303.
  D-Alanine + alpha-Glycosylated WTA => (Ala)1 (Glc)1 (GlcNAc)1 (Gro)2 (ManNAc)1 (*)1 (P)2 (PP-Und)1. ATP + D-Alanine + alpha-Glycosylated WTA <=> AMP + Diphosphate + G13180 (R12863, EC 6.1.1.13). Catalysed by D-alanine--poly(phosphoribitol) ligase subunit 1: dltA; membrane protein involved in D-alanine export: dltB; D-alanine transfer protein: HMPREF0833_11428; D-alanine--poly(phosphoribitol) ligase subunit 2: dltC.
  D-Alanine + beta-Glycosylated WTA => (Ala)1 (Glc)1 (GlcNAc)1 (Gro)1 (ManNAc)1 (Rib-ol)2 (*)1 (P)3 (PP-Und)1. ATP + D-Alanine + beta-Glycosylated WTA <=> AMP + Diphosphate + G13171 (R12867, EC 6.1.1.13). Catalysed by D-alanine--poly(phosphoribitol) ligase subunit 1: dltA; membrane protein involved in D-alanine export: dltB; D-alanine transfer protein: HMPREF0833_11428; D-alanine--poly(phosphoribitol) ligase subunit 2: dltC.
  D-Alanine + alpha-O-GlcNAcylated WTA => (Ala)1 (GlcNAc)2 (Gro)2 (ManNAc)1 (Rib-ol)1 (*)1 (P)3 (PP-Und)1. ATP + D-Alanine + alpha-O-GlcNAcylated WTA <=> AMP + Diphosphate + G13175 (R12871, EC 6.1.1.13). Catalysed by D-alanine--poly(phosphoribitol) ligase subunit 1: dltA; membrane protein involved in D-alanine export: dltB; D-alanine transfer protein: HMPREF0833_11428; D-alanine--poly(phosphoribitol) ligase subunit 2: dltC.
  D-Alanine + beta-O-GlcNAcylated WTA => (Ala)1 (GlcNAc)2 (Gro)2 (ManNAc)1 (Rib-ol)1 (*)1 (P)3 (PP-Und)1. ATP + D-Alanine + beta-O-GlcNAcylated WTA <=> AMP + Diphosphate + G13177 (R12873, EC 6.1.1.13). Catalysed by D-alanine--poly(phosphoribitol) ligase subunit 1: dltA; membrane protein involved in D-alanine export: dltB; D-alanine transfer protein: HMPREF0833_11428; D-alanine--poly(phosphoribitol) ligase subunit 2: dltC.
  D-Alanine + (GlcNAc)2 (Gro)2 (ManNAc)1 (Rib-ol)1 (*)1 (P)3 (PP-Und)1 => (Ala)1 (GlcNAc)2 (Gro)2 (ManNAc)1 (Rib-ol)1 (*)1 (P)3 (PP-Und)1. ATP + D-Alanine + G13178 <=> AMP + Diphosphate + G13179 (R12875, EC 6.1.1.13). Catalysed by D-alanine--poly(phosphoribitol) ligase subunit 1: dltA; membrane protein involved in D-alanine export: dltB; D-alanine transfer protein: HMPREF0833_11428; D-alanine--poly(phosphoribitol) ligase subunit 2: dltC.
  Phosphatidylglycerol + Glc2-DAG => GroP-Glc2DAG. Phosphatidylglycerol + Glc2-DAG <=> 1,2-Diacyl-sn-glycerol + GroP-Glc2DAG (R12900, EC 2.7.8.20). Catalysed by lipoteichoic acid synthase: HMPREF0833_10323.
  Phosphatidylglycerol + GroP-Glc2DAG => Polyglycerolphosphate lipoteichoic acid. n Phosphatidylglycerol + GroP-Glc2DAG <=> n 1,2-Diacyl-sn-glycerol + Polyglycerolphosphate lipoteichoic acid (R12901). Catalysed by lipoteichoic acid synthase: HMPREF0833_10323.
  UDP-D-glucose + 1,2-Diacyl-sn-glycerol => alpha-Glc-DAG. UDP-D-glucose + 1,2-Diacyl-sn-glycerol <=> UDP + alpha-Glc-DAG (R12902, EC 2.4.1.337). Catalysed by 1,2-diacylglycerol 3-alpha-glucosyltransferase: HMPREF0833_10906.
  Phosphatidylglycerol + GroP-Gal-Glc-DAG => Polyglycerolphosphate lipoteichoic acid. n Phosphatidylglycerol + GroP-Gal-Glc-DAG <=> n 1,2-Diacyl-sn-glycerol + Polyglycerolphosphate lipoteichoic acid (R12813). Catalysed by lipoteichoic acid synthase: HMPREF0833_10323.

Other genes on the map:
  HMPREF0833_10335: cell envelope-like function transcriptional attenuator common domain protein [K01005; EC 2.7.8.-]
  brpA (HMPREF0833_11965): biofilm regulatory protein A [K01005; EC 2.7.8.-]
